EMBL GEMs Rhodococcus marinonascens NBRC 14363: Sulfur metabolism
Organism: Rhodococcus marinonascens NBRC 14363
7 reactions and 4 genes.
The model file names no subsystems; reactions are grouped by the subsystem or pathway that their identifiers have in BiGG, VMH, KEGG or MetaCyc, so a group may be only a fragment of its pathway.

reaction | equation | compartment | EC | gene rule | PMID
FDMOtau: FMNH2 dependent monooxygenase | Reduced FMN + O2 + Taurine → Aminoacetaldehyde + FMN + H+ + H2O + Sulfite | cytosol | - | WP_072689123.1 | -
ALDD31: Aminoacetaldehyde oxidation | Aminoacetaldehyde + H2O + NAD+ → Glycine + 2 H+ + NADH | cytosol | - | WP_072687387.1 | -
TSULR3e: Thiosulfate Reductase | 2 Reduced glutathione + Thiosulfate ⇌ Oxidized glutathione + Hydrogen sulfide + Sulfite | cytosol | 2.8.1.3 | - | -
MSHAMID | H2O + Bimane conjugated mycothiol (mtb) → 1D-myo-inositol 2-deoxy-D-glucopyranoside + Acetyl-cystine-bimane | cytosol | - | WP_072688155.1 | -
MSHS: Mycothiol synthase | Acetyl-CoA + Cys-1D-myo-inositol 2-deoxy-D-glucopyranoside → CoA + Mycothiol (reduced) | cytosol | - | WP_072687090.1 | -
MSULR: Metanesulfonate reductase  NADPH2 | 3 H2O + 3 NADP+ + Methanethiol ⇌ 4 H+ + Methanesulfonate + 3 NADPH | cytosol | 1.8.2.2 | - | -
PAPSSH | H2O + 3'-Phosphoadenylyl sulfate → 2 H+ + Adenosine 3',5'-bisphosphate + Sulfate | cytosol | 3.6.2.2 | - | -

Genes: WP_072687387.1, WP_072689123.1, WP_072688155.1, WP_072687090.1